L-histidine degradation into L-glutamate in Balearica regulorum gibbericeps

Class: Amino-acid degradation. Proteins placed by automatic annotation (unreviewed entries).

Sub-pathway: N-formimidoyl-L-glutamate from L-histidine
Step 1 of 3: histidine ammonia-lyase (EC 4.3.1.3). Genes: N312_07579 (A0A087VGR0)
  L-histidine = trans-urocanate + NH4(+) [RHEA:21232]
Step 3 of 3: imidazolonepropionase (EC 3.5.2.7). Genes: N312_07580 (A0A087VGR1)
  4-imidazolone-5-propanoate + H2O = N-formimidoyl-L-glutamate [RHEA:23660]

Not placed at a step:
Other members. Genes: N312_03966 (A0A087V6L9)
